Path2Models BMID000000141088: Primary bile acid biosynthesis
Organism: Caenorhabditis briggsae
12 reactions and 6 genes.
The model assigns no subsystems; reactions are grouped by the KEGG pathway of their KEGG reaction, so a group may be only a fragment of its pathway. Arrows are two-way because the pipeline did not curate directions.

reaction | equation | compartment | EC | gene rule | PMID
3alpha,7alpha,12alpha,24-tetrahydroxy-5beta-cholestanoyl-CoA:NAD+ oxidoreductase | H(+) + NADH(2-) + 3alpha,7alpha,12alpha-trihydroxy-24-oxo-5beta-cholestan-26-oyl-CoA(4-) ⇌ (24R,25R)-3alpha,7alpha,12alpha,24-tetrahydroxy-5beta-cholestan-26-oyl-CoA + NAD(+) | intracellular | 1.1.1.35 | CBG10899 or CBG13089 | -
(24R,25R)-3alpha,7alpha,12alpha,24-tetrahydroxy-5beta-cholestanoyl-CoA hydro-lyase | H2O + (24E)-3alpha,7alpha,12alpha-trihydroxy-5beta-cholest-24-en-26-oyl-CoA ⇌ (24R,25R)-3alpha,7alpha,12alpha,24-tetrahydroxy-5beta-cholestan-26-oyl-CoA | intracellular | 4.2.1.107 | CBG10899 or CBG13089 | -
3alpha,7alpha,24-trihydroxy-5beta-cholestanoyl-CoA:NAD+ oxidoreductase | H(+) + NADH(2-) + 3α,7α-dihydroxy-24-oxo-5β-cholestanoyl CoA ⇌ (24R,25R)-3α,7α,24-trihydroxy-5β-cholestanoyl CoA + NAD(+) | intracellular | 1.1.1.35 | CBG10899 or CBG13089 | -
3alpha,7alpha,24-trihydroxy-5beta-cholestanoyl-CoA hydro-lyase [3alpha,7alpha-dihydroxy-5beta-cholest-24-enoyl-CoA-forming] | H2O + (24E)-3α,7α-dihydroxy-5β-cholest-24-enoyl-CoA ⇌ (24R,25R)-3α,7α,24-trihydroxy-5β-cholestanoyl CoA | intracellular | 4.2.1.107 | CBG10899 or CBG13089 | -
3alpha,7alpha-dihydroxy-5beta-cholestanoyl-CoA 25-epimerase | (25R)-3alpha,7alpha-dihydroxy-5beta-cholestan-26-oyl-CoA(4-) ⇌ (25S)-3α,7α-dihydroxy-5β-cholestanoyl-CoA | intracellular | 5.1.99.4 | CBG00232 | -
3alpha,7alpha,12alpha-trihydroxy-5beta-cholestan-26-oyl-CoA 25-epimerase | (25R)-3alpha,7alpha,12alpha-trihydroxy-5beta-cholestan-26-oyl-CoA(4-) ⇌ (25S)-3α,7α,12α-trihydroxy-5β-cholestanoyl-CoA | intracellular | 5.1.99.4 | CBG00232 | -
3alpha,7alpha,12alpha-trihydroxy-5beta-cholanoyl-CoA:propanoyl-CoA C-acyltransferase | CoA + 3alpha,7alpha,12alpha-trihydroxy-24-oxo-5beta-cholestan-26-oyl-CoA(4-) ⇌ choloyl-CoA + propionyl-CoA(4-) | intracellular | 2.3.1.154, 2.3.1.16, 2.3.1.176 | CBG20965 | -
Cholate:CoA ligase (AMP-forming) | diphosphate(3-) + AMP + choloyl-CoA ⇌ CoA + ATP + cholate | intracellular | 6.2.1.7 | CBG08110 or CBG24030 | -
choloyl-CoA hydrolase | H2O + choloyl-CoA ⇌ H(+) + CoA + cholate | intracellular | 3.1.2.27 | CBG08110 or CBG24030 | -
Propanoyl-CoA:acetyl-CoA C-acyltransferase | CoA + 3α,7α-dihydroxy-24-oxo-5β-cholestanoyl CoA ⇌ chenodeoxycholoyl-CoA + propionyl-CoA(4-) | intracellular | 2.3.1.154, 2.3.1.176 | CBG20965 | -
chenodeoxycholoyl-CoA hydrolase | H2O + chenodeoxycholoyl-CoA ⇌ H(+) + chenodeoxycholate + CoA | intracellular | 3.1.2.27 | CBG08110 or CBG24030 | -
chenodeoxycholate:CoA ligase (AMP-forming) | diphosphate(3-) + AMP + chenodeoxycholoyl-CoA ⇌ chenodeoxycholate + CoA + ATP | intracellular | 6.2.1.7 | CBG08110 or CBG24030 | -

Genes: CBG10899, CBG13089, CBG00232, CBG20965, CBG08110, CBG24030